Organism: Saccharum spontaneum
Source: MapMan bin assignment (PLAZA 5.0)

Genes assigned to this bin (6):
Sspon.02G0017310-1A, Sspon.03G0025600-2D, Sspon.06G0011760-2B, Sspon.06G0024110-3D, Sspon.07G0028010-1B, Sspon.08G0009940-2B

MapMan bin: Protein modification > phosphorylation > TKL protein kinase superfamily > protein kinase (LRR-I)
Identifier: 18.4.1.1
Parent bin: Protein modification > phosphorylation > TKL protein kinase superfamily
